RNA processing > RNA modification > mRNA polyadenylation > Cleavage and Polyadenylation Specificity Factor (CPSF) complex > nuclease component CPSF73-I
Physcomitrium patens, MapMan bin assignment (MapMan store resource 542)

Identifier: 16.2.2.2.3
Parent bin: RNA processing > RNA modification > mRNA polyadenylation > Cleavage and Polyadenylation Specificity Factor (CPSF) complex

Genes assigned to this bin (2):
- pp3c5_23920v3.1
- pp3c6_3520v3.1
